MapMan bin: Lipid metabolism > fatty acid biosynthesis > endoplasmic reticulum-localized fatty acid elongase (FAE) system > fatty acid elongation complex
Species: Zostera marina
Database: MapMan bin assignment (PLAZA 5.0)
Identifier: 5.1.6.1
Parent bin: Lipid metabolism > fatty acid biosynthesis > endoplasmic reticulum-localized fatty acid elongase (FAE) system
Child terms with annotated genes: Lipid metabolism > fatty acid biosynthesis > endoplasmic reticulum-localized fatty acid elongase (FAE) system > fatty acid elongation complex > 3-ketoacyl-CoA reductase (KCR) (4); Lipid metabolism > fatty acid biosynthesis > endoplasmic reticulum-localized fatty acid elongase (FAE) system > fatty acid elongation complex > 3-hydroxyacyl-CoA dehydratase (HCD) (1); Lipid metabolism > fatty acid biosynthesis > endoplasmic reticulum-localized fatty acid elongase (FAE) system > fatty acid elongation complex > enoyl-CoA reductase (ECR) (2); Lipid metabolism > fatty acid biosynthesis > endoplasmic reticulum-localized fatty acid elongase (FAE) system > fatty acid elongation complex > condensing enzyme activities (21)

Lipid metabolism > fatty acid biosynthesis > endoplasmic reticulum-localized fatty acid elongase (FAE) system > fatty acid elongation complex > 3-ketoacyl-CoA reductase (KCR) (4):
- Zosma04g02280
- Zosma02g09890
- Zosma02g09920
- Zosma05g08190

Lipid metabolism > fatty acid biosynthesis > endoplasmic reticulum-localized fatty acid elongase (FAE) system > fatty acid elongation complex > 3-hydroxyacyl-CoA dehydratase (HCD) (1):
Zosma05g30750

Lipid metabolism > fatty acid biosynthesis > endoplasmic reticulum-localized fatty acid elongase (FAE) system > fatty acid elongation complex > enoyl-CoA reductase (ECR) (2):
- Zosma06g14880
- Zosma1315g00010

Lipid metabolism > fatty acid biosynthesis > endoplasmic reticulum-localized fatty acid elongase (FAE) system > fatty acid elongation complex > condensing enzyme activities (21):
- Zosma01g40430
- Zosma02g16890
- Zosma13g00300
- Zosma05g27810
- Zosma05g31480
- Zosma03g27680
- Zosma03g16240
- Zosma05g22480
- Zosma01g06080
- Zosma03g34890
- Zosma02g16680
- Zosma05g14370
- Zosma02g20040
- Zosma04g21880
- Zosma03g16120
- Zosma05g07630
- Zosma02g16620
- Zosma06g01720
- Zosma05g05810
- Zosma02g16900
- Zosma01g06470
